A KEGG organism pathway
Organism: Rickettsia sp. MEAM1 (Bemisia tabaci) (Prokaryotes > Bacteria > Alphaproteobacteria > Rickettsia)
Projected from a reference pathway through KEGG orthologs, so not all of it need apply to this organism.
Only part of this genome's gene assignments is listed here.

## Genes
  BA173_02275: DNA ligase (NAD(+)) LigA [K01972; EC 6.5.1.2]
  BA173_05810: replicative DNA helicase [K02314; EC 5.6.2.3]
  BA173_02405: DNA primase [K02316; EC 2.7.7.101]
  BA173_04245: DNA polymerase III subunit alpha [K02337; EC 2.7.7.7]
  BA173_06580: DNA polymerase III subunit beta [K02338; EC 2.7.7.7]
  BA173_04075: DNA polymerase III subunit chi [K02339; EC 2.7.7.7]
  BA173_05150: DNA polymerase III subunit delta [K02340; EC 2.7.7.7]
  BA173_04915: DNA polymerase III subunit delta' [K02341; EC 2.7.7.7]
  BA173_04330: DNA polymerase III subunit epsilon [K02342; EC 2.7.7.7]
  BA173_02830: DNA polymerase III, subunit gamma and tau [K02343; EC 2.7.7.7]
  BA173_04115: single-stranded DNA-binding protein [K03111]
  BA173_04355: ribonuclease HI [K03469; EC 3.1.26.4]
  BA173_00345: ribonuclease HII [K03470; EC 3.1.26.4]

Name of this pathway: DNA replication - Rickettsia sp. MEAM1 (Bemisia tabaci)
KEGG pathway ric03030
Class: Genetic Information Processing > Replication and repair
